# Fructose and mannose metabolism - Amycolatopsis sp. YIM 10
KEGG pathway amyy00051
Organism: Amycolatopsis sp. YIM 10 (Prokaryotes > Bacteria > Actinomycetota > Amycolatopsis)
Genes are placed on KEGG's reference pathway by orthology. The organism may not use every step.
Class: Metabolism > Carbohydrate metabolism

GDP-Man biosynthesis, Fru-6P => GDP-Man (module M01000, complete in this genome)
1. D-Fructose 6-phosphate <=> D-Mannose 6-phosphate. D-Mannose 6-phosphate <=> D-Fructose 6-phosphate (R00772, EC 5.3.1.8). Catalysed by mannose-6-phosphate isomerase: yvyI (YIM_09100), manA1 (YIM_05485).
2. D-Mannose 6-phosphate <=> D-Mannose 1-phosphate (R01818, EC 5.4.2.8). Catalysed by phosphomannomutase: YIM_43100, algC (YIM_05470).
3. D-Mannose 1-phosphate => GDP-mannose. GTP + D-Mannose 1-phosphate <=> Diphosphate + GDP-mannose (R00885, EC 2.7.7.13). Catalysed by mannose-1-phosphate guanylyltransferase: hddC (YIM_42590).

Further reactions
- GDP-mannose => GDP-4-dehydro-6-deoxy-D-mannose. GDP-mannose <=> GDP-4-dehydro-6-deoxy-D-mannose + H2O (R00888, EC 4.2.1.47). Catalysed by GDPmannose 4,6-dehydratase: gmd (YIM_39605).
- D-Fructose => D-Fructose 6-phosphate. ATP + D-Fructose <=> ADP + D-Fructose 6-phosphate (R00760, EC 2.7.1.4). Catalysed by fructokinase: kdgK1 (YIM_03925).
- D-Fructose 6-phosphate => D-Fructose 1,6-bisphosphate. ATP + D-Fructose 6-phosphate <=> ADP + D-Fructose 1,6-bisphosphate (R00756, EC 2.7.1.11). Catalysed by ATP-dependent phosphofructokinase / diphosphate-dependent phosphofructokinase: pfp (YIM_14165).
- D-Fructose 1,6-bisphosphate => D-Fructose 6-phosphate. D-Fructose 1,6-bisphosphate + H2O <=> D-Fructose 6-phosphate + Orthophosphate (R00762, EC 3.1.3.11). Catalysed by fructose-1,6-bisphosphatase II: glpX (YIM_05250).
- D-Fructose 6-phosphate <=> D-Fructose 1,6-bisphosphate. Diphosphate + D-Fructose 6-phosphate <=> Orthophosphate + D-Fructose 1,6-bisphosphate (R00764, EC 2.7.1.90). Catalysed by ATP-dependent phosphofructokinase / diphosphate-dependent phosphofructokinase: pfp.
- D-Fructose 1,6-bisphosphate <=> D-Glyceraldehyde 3-phosphate. D-Fructose 1,6-bisphosphate <=> Glycerone phosphate + D-Glyceraldehyde 3-phosphate (R01068, EC 4.1.2.13). Catalysed by fructose-bisphosphate aldolase, class II: fba2 (YIM_46760), fba1 (YIM_03085), fbaA (YIM_24180).
- D-Glyceraldehyde 3-phosphate <=> Glycerone phosphate (R01015, EC 5.3.1.1). Catalysed by triosephosphate isomerase (TIM): tpiA (YIM_18035).
- D-Fructose 1-phosphate <=> Glycerone phosphate + D-Glyceraldehyde (R02568, EC 4.1.2.13). Catalysed by fructose-bisphosphate aldolase, class II: fba2, fba1, fbaA.
- D-Fructose 1-phosphate => D-Fructose 1,6-bisphosphate. ATP + D-Fructose 1-phosphate <=> ADP + D-Fructose 1,6-bisphosphate (R13203, EC 2.7.1.56). Catalysed by 1-phosphofructokinase: pfkB2 (YIM_18605), pfkB1 (YIM_10420).
- GDP-mannose => GDP-D-mannuronate. GDP-mannose + H2O + 2 NAD+ <=> GDP-D-mannuronate + 2 NADH + 2 H+ (R00880, EC 1.1.1.132). Catalysed by GDP-mannose 6-dehydrogenase: algD (YIM_21485).
- 1,4-beta-D-Mannan => D-Mannose. 1,4-beta-D-Mannan + (n-1) H2O <=> n D-Mannose (R01332, EC 3.2.1.78). Catalysed by mannan endo-1,4-beta-mannosidase: manA2 (YIM_19770).
- Fructan => D-Fructose. Fructan(n+1) + H2O <=> D-Fructose + Fructan(n) (R00879, EC 3.2.1.80). Catalysed by fructan beta-fructosidase: sacC (YIM_32515).
- L-Rhamnose <=> L-Rhamnulose (R02437, EC 5.3.1.14). Catalysed by L-rhamnose isomerase / sugar isomerase: xylA1 (YIM_06185).
- L-Rhamnulose => L-Rhamnulose 1-phosphate. ATP + L-Rhamnulose <=> ADP + L-Rhamnulose 1-phosphate (R03014, EC 2.7.1.5). Catalysed by rhamnulokinase: rhaB (YIM_18665).
- 2,4-Diketo-3-deoxy-L-fuconate => (S)-Lactate. 2,4-Diketo-3-deoxy-L-fuconate + H2O <=> (S)-Lactate + Pyruvate (R10691, EC 3.7.1.26). Catalysed by 2,4-didehydro-3-deoxy-L-rhamnonate hydrolase: YIM_30445.
- D-Sorbitol <=> D-Fructose. D-Sorbitol + NAD+ <=> D-Fructose + NADH + H+ (R00875, EC 1.1.1.14). Catalysed by L-iditol 2-dehydrogenase: gutB4 (YIM_43915), gutB1 (YIM_10440), gutB2 (YIM_20035).
- alpha-D-Glucose <=> D-Fructose (R00878, EC 5.3.1.5). Catalysed by xylose isomerase: xylA2 (YIM_36355).
- D-Sorbitol => Sorbitol 6-phosphate. Protein N(pi)-phospho-L-histidine + D-Sorbitol <=> Protein histidine + Sorbitol 6-phosphate (R05820, EC 2.7.1.198). Catalysed by glucitol/sorbitol PTS system EIIA component: YIM_33060; glucitol/sorbitol PTS system EIIB component: srlE (YIM_33055); glucitol/sorbitol PTS system EIIC component: srlA (YIM_33050).
- L-Fucose <=> L-Fuculose (R03163, EC 5.3.1.25, 5.3.1.3). Catalysed by L-fucose/D-arabinose isomerase: fucI (YIM_31820).
- L-Fuculose 1-phosphate => (S)-Lactaldehyde + Glycerone phosphate. L-Fuculose 1-phosphate <=> Glycerone phosphate + (S)-Lactaldehyde (R02262, EC 4.1.2.17). Catalysed by L-fuculose-phosphate aldolase: fucA2 (YIM_41175).
- D-Allose 6-phosphate <=> D-Allulose 6-phosphate (R09030, EC 5.3.1.6). Catalysed by ribose 5-phosphate isomerase B: rpiB (YIM_39020), ywlF (YIM_41190).
- L-Fucose => L-Fucono-1,5-lactone. L-Fucose + NAD+ <=> L-Fucono-1,5-lactone + NADH + H+ (R08926, EC 1.1.1.122). Catalysed by D-threo-aldose 1-dehydrogenase: fdh (YIM_39845).
- L-Fucono-1,5-lactone => L-Fuconate. L-Fucono-1,5-lactone + H2O <=> L-Fuconate (R10689, EC 3.1.1.120). Catalysed by L-fucono-1,5-lactonase: YIM_14695.
- L-Fuconate => 2-Dehydro-3-deoxy-L-fuconate. L-Fuconate <=> 2-Dehydro-3-deoxy-L-fuconate + H2O (R03688, EC 4.2.1.68). Catalysed by L-fuconate dehydratase: YIM_39880.
- Mannitol => D-Mannitol 1-phosphate. Protein N(pi)-phospho-L-histidine + Mannitol <=> Protein histidine + D-Mannitol 1-phosphate (R02704, EC 2.7.1.197). Catalysed by mannitol PTS system EIIA component: fruB (YIM_10435); mannitol PTS system EIICBA or EIICB component: mtlA1 (YIM_10425).

Modules complete in this genome
- GDP-Man biosynthesis, Fru-6P => GDP-Man (M01000)
